Protein biosynthesis > organelle machinery > mitochondrial ribosome > large ribosomal subunit proteome > component mtRPL16
Ananas comosus, MapMan bin assignment (PLAZA 5.0)

Identifier: 17.7.1.1.15
Parent bin: Protein biosynthesis > organelle machinery > mitochondrial ribosome > large ribosomal subunit proteome

Genes assigned to this bin (1):
- Aco025662
